Organism: Carica papaya
Source: MapMan bin assignment (PLAZA 5.0)

Genes assigned to this bin (4):
Cpa.g.sc217.11, Cpa.g.sc217.12, Cpa.g.sc249.6, Cpa.g.sc29.134

MapMan bin: Nucleotide metabolism > purines > salvage pathway > adenine phosphoribosyltransferase
Identifier: 6.1.3.1
Parent bin: Nucleotide metabolism > purines > salvage pathway
